S-adenosyl-L-methionine biosynthesis in Marinospirillum alkaliphilum DSM 21637

Class: Amino-acid biosynthesis. Proteins placed by automatic annotation (unreviewed entries).

Sub-pathway: S-adenosyl-L-methionine from L-methionine
Step 1 of 1: methionine adenosyltransferase (EC 2.5.1.6). Genes: metK (SAMN02745752_02074, A0A1K1Y2Q1)
  L-methionine + ATP + H2O = S-adenosyl-L-methionine + phosphate + diphosphate [RHEA:21080]
